Photosynthesis > photorespiration > hydroxypyruvate reductase activities > non-peroxisomal hydroxypyruvate reductase (HPR)
Brassica rapa, MapMan bin assignment (PLAZA 5.0)

Identifier: 1.3.6.2
Parent bin: Photosynthesis > photorespiration > hydroxypyruvate reductase activities

Genes assigned to this bin (5):
- BraA06t24096Z
- BraA07t30282Z
- BraA07t32054Z
- BraA09t41726Z
- BraA09t41727Z
